Coenzyme A biosynthesis in Neisseria brasiliensis

Class: Cofactor biosynthesis. Proteins placed by automatic annotation (unreviewed entries).

Sub-pathway: CoA from (R)-pantothenate
Step 1 of 5: pantothenate kinase (EC 2.7.1.33); biotin--[biotin carboxyl-carrier protein] ligase (EC 6.3.4.15). Genes: coaX (GJU80_04710, A0A7X2GXI7)
  (R)-pantothenate + ATP = (R)-4'-phosphopantothenate + ADP + H(+) [RHEA:16373]
  biotin + L-lysyl-[protein] + ATP = N(6)-biotinyl-L-lysyl-[protein] + AMP + diphosphate + H(+) [RHEA:11756]
Step 3 of 5: phosphopantothenoylcysteine decarboxylase (EC 4.1.1.36); phosphopantothenate--cysteine ligase (CTP) (EC 6.3.2.5). Genes: coaBC (GJU80_01745, A0A5Q3S1C6)
  N-[(R)-4-phosphopantothenoyl]-L-cysteine + H(+) = (R)-4'-phosphopantetheine + CO2 [RHEA:16793]
  (R)-4'-phosphopantothenate + L-cysteine + CTP = N-[(R)-4-phosphopantothenoyl]-L-cysteine + CMP + diphosphate + H(+) [RHEA:19397]
Step 4 of 5: pantetheine-phosphate adenylyltransferase (EC 2.7.7.3). Genes: coaD (GJU80_05490, A0A5Q3RYR4)
  (R)-4'-phosphopantetheine + ATP + H(+) = 3'-dephospho-CoA + diphosphate [RHEA:19801]
Step 5 of 5: dephospho-CoA kinase (EC 2.7.1.24). Genes: coaE (GJU80_04090, A0A7X2GXC7)
  3'-dephospho-CoA + ATP = ADP + CoA + H(+) [RHEA:18245]
